Organism: Psychrobacter luti. Proteins placed by automatic annotation (unreviewed entries).

Sub-pathway: 3-deoxy-D-manno-octulosonate from D-ribulose 5-phosphate
Step 2 of 3: 3-deoxy-8-phosphooctulonate synthase (EC 2.5.1.55). Genes: kdsA (FHS24_001723, A0A839TFK0)
  D-arabinose 5-phosphate + phosphoenolpyruvate + H2O = 3-deoxy-alpha-D-manno-2-octulosonate-8-phosphate + phosphate [RHEA:14053]

Pathway: 3-deoxy-D-manno-octulosonate biosynthesis (carbohydrate biosynthesis) in Psychrobacter luti.
